Organism: Vespula pensylvanica. Proteins placed by automatic annotation (unreviewed entries).

Member: protein xylosyltransferase (EC 2.4.2.26). Genes: H0235_005375 (A0A834UDV1)
  L-seryl-[protein] + UDP-alpha-D-xylose = 3-O-(beta-D-xylosyl)-L-seryl-[protein] + UDP + H(+) [RHEA:50192]
Other members. Genes: H0235_005151 (A0A834UDN4)

Pathway: heparan sulfate biosynthesis (glycan metabolism) in Vespula pensylvanica.
